Organism: Paenarthrobacter aurescens TC1 ATCC BAA-1386, genome GCF_000014925.1 (Actinomycetota); 21 of 26 orthologous groups of one pathway present.

- AlaS, Alanyl-tRNA synthetase (COG0013; EC 6.1.1.7): AAUR_RS11375 (WP_043470321.1, 892 aa)
  tRNA(Ala) + L-alanine + ATP = L-alanyl-tRNA(Ala) + AMP + diphosphate
- ArgS, Arginyl-tRNA synthetase (COG0018; EC 6.1.1.19): AAUR_RS13045 (WP_011775276.1, 549 aa)
  tRNA(Arg) + L-arginine + ATP = L-arginyl-tRNA(Arg) + AMP + diphosphate
- AspS, Aspartyl-tRNA synthetase (COG0173; EC 6.1.1.12): AAUR_RS11410 (WP_193352617.1, 597 aa)
  tRNA(Asp) + L-aspartate + ATP = L-aspartyl-tRNA(Asp) + AMP + diphosphate
- CysS, Cysteinyl-tRNA synthetase (COG0215; EC 6.1.1.16): AAUR_RS04505 (WP_011773642.1, 484 aa), AAUR_RS10815 (WP_011774855.1, 425 aa)
  tRNA(Cys) + L-cysteine + ATP = L-cysteinyl-tRNA(Cys) + AMP + diphosphate
- GatA, Asp-tRNAAsn/Glu-tRNAGln amidotransferase A subunit or related amidase (COG0154; EC 6.3.5.7): AAUR_RS00495 (WP_043805658.1, 478 aa), AAUR_RS00920 (WP_011772956.1, 611 aa), AAUR_RS04270 (WP_011773597.1, 482 aa), AAUR_RS07240 (WP_011774170.1, 522 aa), AAUR_RS17815 (WP_011776192.1, 572 aa), AAUR_RS23140 (WP_011777213.1, 513 aa), AAUR_RS24470 (WP_011777034.1, 470 aa)
  L-glutamyl-tRNA(Gln) + L-glutamine + ATP + H2O = L-glutaminyl-tRNA(Gln) + L-glutamate + ADP + phosphate + H(+)
- GatB, Asp-tRNAAsn/Glu-tRNAGln amidotransferase B subunit (COG0064): AAUR_RS07245 (WP_011774171.1, 502 aa)
- GatC, Asp-tRNAAsn/Glu-tRNAGln amidotransferase C subunit (COG0721): AAUR_RS07235 (WP_011774169.1, 98 aa)
- GRS1, Glycyl-tRNA synthetase (COG0423; EC 6.1.1.14): AAUR_RS07405 (WP_011774201.1, 461 aa)
  tRNA(Gly) + glycine + ATP = glycyl-tRNA(Gly) + AMP + diphosphate
- HisS, Histidyl-tRNA synthetase (COG0124; EC 6.1.1.21): AAUR_RS11415 (WP_011774973.1, 449 aa)
  tRNA(His) + L-histidine + ATP = L-histidyl-tRNA(His) + AMP + diphosphate + H(+)
- IleS, Isoleucyl-tRNA synthetase (COG0060; EC 6.1.1.5): AAUR_RS11845 (WP_011775051.1, 1103 aa)
  tRNA(Ile) + L-isoleucine + ATP = L-isoleucyl-tRNA(Ile) + AMP + diphosphate
- LeuS, Leucyl-tRNA synthetase (COG0495; EC 6.1.1.4): AAUR_RS11200 (WP_043806115.1, 842 aa)
  tRNA(Leu) + L-leucine + ATP = L-leucyl-tRNA(Leu) + AMP + diphosphate
- LysU, Lysyl-tRNA synthetase (class II) (COG1190; EC 6.1.1.6): AAUR_RS00820 (WP_011772934.1, 509 aa)
  tRNA(Lys) + L-lysine + ATP = L-lysyl-tRNA(Lys) + AMP + diphosphate
- MetG, Methionyl-tRNA synthetase (COG0143; EC 6.1.1.10): AAUR_RS12485 (WP_011775169.1, 519 aa)
  tRNA(Met) + L-methionine + ATP = L-methionyl-tRNA(Met) + AMP + diphosphate
- PheS, Phenylalanyl-tRNA synthetase alpha subunit (COG0016; EC 6.1.1.20): AAUR_RS01550 (WP_011773077.1, 372 aa), AAUR_RS08105 (WP_011774334.1, 353 aa)
  tRNA(Phe) + L-phenylalanine + ATP = L-phenylalanyl-tRNA(Phe) + AMP + diphosphate + H(+)
- PheT, Phenylalanyl-tRNA synthetase beta subunit (COG0072; EC 6.1.1.20): AAUR_RS08110 (WP_011774335.1, 847 aa)
  tRNA(Phe) + L-phenylalanine + ATP = L-phenylalanyl-tRNA(Phe) + AMP + diphosphate + H(+)
- ProS, Prolyl-tRNA synthetase (COG0442; EC 6.1.1.15): AAUR_RS07760 (WP_011774265.1, 603 aa)
  tRNA(Pro) + L-proline + ATP = L-prolyl-tRNA(Pro) + AMP + diphosphate
- SerS, Seryl-tRNA synthetase (COG0172; EC 6.1.1.11): AAUR_RS00525 (WP_011772880.1, 426 aa)
  (1) tRNA(Ser) + L-serine + ATP = L-seryl-tRNA(Ser) + AMP + diphosphate + H(+). (2) tRNA(Sec) + L-serine + ATP = L-seryl-tRNA(Sec) + AMP + diphosphate + H(+)
- TrpS, Tryptophanyl-tRNA synthetase (COG0180; EC 6.1.1.2): AAUR_RS06165 (WP_011773969.1, 374 aa)
  tRNA(Trp) + L-tryptophan + ATP = L-tryptophyl-tRNA(Trp) + AMP + diphosphate + H(+)
- TyrS, Tyrosyl-tRNA synthetase (COG0162; EC 6.1.1.1): AAUR_RS08205 (WP_011774354.1, 436 aa)
  tRNA(Tyr) + L-tyrosine + ATP = L-tyrosyl-tRNA(Tyr) + AMP + diphosphate + H(+)
- ThrS, Threonyl-tRNA synthetase (COG0441; EC 6.1.1.3): AAUR_RS11515 (WP_011774991.1, 669 aa)
  tRNA(Thr) + L-threonine + ATP = L-threonyl-tRNA(Thr) + AMP + diphosphate + H(+)
- ValS, Valyl-tRNA synthetase (COG0525; EC 6.1.1.9): AAUR_RS11860 (WP_011775054.1, 873 aa)
  tRNA(Val) + L-valine + ATP = L-valyl-tRNA(Val) + AMP + diphosphate
Not found in this genome: AsnS (COG0017), GlyS (COG0751), GlyQ (COG0752), LysS (COG1384), SepRS (COG2024)

Pathway or system: Aminoacyl-tRNA synthetases.
